pyrimidine salvage pathway

Organism: Zea mays CML69
Source: MaizeGDB_E2P2_CML69 E2P2 pathway table (computationally predicted pathway/genome database)

Reactions in order:
1. uridine + H2O => D-ribofuranose + uracil (EC 3.2.2.3; URIDINE-NUCLEOSIDASE-RXN)
   enzyme: uridine nucleosidase, encoded by Zm00020ab039880, Zm00020ab177830, Zm00020ab244200
   follows step 3
2. 5-phospho-α-D-ribose 1-diphosphate + uracil => diphosphate + UMP (EC 2.4.2.9; URACIL-PRIBOSYLTRANS-RXN)
   enzyme: uracil phosphoribosyltransferase, encoded by Zm00020ab037120, Zm00020ab103010, Zm00020ab213090, Zm00020ab231880, Zm00020ab293670, Zm00020ab418480
3. UMP + H2O => uridine + phosphate (EC 3.1.3.5; RXNQT-4150)
   enzyme: 5'-nucleotidase, encoded by Zm00020ab059670, Zm00020ab156730, Zm00020ab221400, Zm00020ab266880, Zm00020ab306880, Zm00020ab318010, Zm00020ab338460, Zm00020ab366350
   follows step 4
4. uridine + GTP => H+ + UMP + GDP (EC 2.7.1.48; URKI-RXN)
   enzyme: uridine/cytidine kinase, encoded by Zm00020ab037120, Zm00020ab103010, Zm00020ab136750, Zm00020ab213090, Zm00020ab231880, Zm00020ab255610, Zm00020ab427320

Genes (20): Zm00020ab039880, Zm00020ab177830, Zm00020ab244200, Zm00020ab037120, Zm00020ab103010, Zm00020ab213090, Zm00020ab231880, Zm00020ab293670, Zm00020ab418480, Zm00020ab059670, Zm00020ab156730, Zm00020ab221400, Zm00020ab266880, Zm00020ab306880, Zm00020ab318010, Zm00020ab338460, Zm00020ab366350, Zm00020ab136750, Zm00020ab255610, Zm00020ab427320

Identifier: PWYQT-4445
Pathway class: Pyrimidine Nucleotide Biosynthesis
Linked pathways: 5-phospho-α-D-ribose 1-diphosphate -> PRPP biosynthesis; UMP -> UMP biosynthesis I

Summary (from the reference record of this pathway):
General background: Pyrimidine nucleotide are essential compounds required in a plethora of metabolic events that ensure normal growth, development and reproduction of plants [PMID 16669783]. As true for the nucleotides fabricated in the superpathway of purine nucleotides de novo biosynthesis I pyrimidines are produced in a energy consuming biosynthetic pathway (see UMP biosynthesis), hence plants have developed ways to recycle nucleosides and components in metabolic low-cost pathways such as in the pyrimidine salvage pathway (this pathway). It appears that a tight correlation exists in plants which connects pyrimidine de novo biosynthesis and salvage pathway in a coordinately regulated manner [PMID 15820655]. When cells are at rest the demand for nucleotides can be generally satisfied by reusing preformed nucleosides and bases through the corresponding salvage pathways. It has also been reported that in time of high requisition such as germination, pollen tube growth, flowering, and seed set the salvage pathway appears to be the preferred source for nucleotide production during the first few hours which only later on switches over to the de novo biosynthesis of pyrimidine nucleotides [PMID 14977572]. About the pathway: Uridine 5'-monophosphate (UMP) is the end product of the de novo biosynthesis. UMP can be recycled via two compounds involved in pyrimidine metabolism, i.e. the base uracil and the nucleoside uridine. Uracil is the only base that can be directly reused whereas pyrimidine nucleosides such as uridine and cytidine are restored to their corresponding nucleotides UMP and CMP, respectively [PMID 5075284]. The only enzyme that has been functionally characterized in the Arabidopsis pathway is the bi-functional uridine kinase/ uracil phosphoribosyltransferase (AtUK/UPRT1). The uridine kinase activity was found in the N-terminal region of the gene whereas the uracil phosphoribosyltransferase activity was located in the C-terminal region. The molecular function of UK, i.e. catalyzing the formation of uridine 5'-monophosphate (UMP) from uridine and adenine 5'-triphosphate (ATP) and UPRT, i.e. catalyzing the formation of UMP from uracil and phosphoribosyl-α-1-pyrophosphate (PRPP), respectively was confirmed in mutants and double mutants of E. coli [PMID 17143579]. It has been shown that certain enzymes involved in salvage pathways e.g. uracil phosphoribosyltransferase (UPRT) exist in small gene families in plants with the isoforms being differentially expressed either in the cytosol or plastids [PMID 15806101] [PMID 14593172]. The two other enzymes of the Arabidopsis pyrimidine salvage pathway, i.e. the pyrimidin specific 5'-nucleotidase (EC 3.1.3.5) and the uridine nucleosidase (EC 3.2.2.3) have not yet been cloned and remain to be characterized.
